Ascorbate and aldarate metabolism - Bremerella sp. P1
KEGG pathway brem00053
Organism: Bremerella sp. P1 (Prokaryotes > Bacteria > Planctomycetota > Bremerella)
Projected from a reference pathway through KEGG orthologs, so not all of it need apply to this organism.
Class: Metabolism > Carbohydrate metabolism

UDP-GlcA/GalA biosynthesis, UDP-Glc => UDP-GlcA => UDP-GalA (module M00999, complete in this genome):
Step 1: UDP-glucose => UDP-glucuronate. UDP-glucose + H2O + 2 NAD+ <=> UDP-glucuronate + 2 NADH + 2 H+ (R00286, EC 1.1.1.22). Catalysed by UDPglucose 6-dehydrogenase: PSR63_04300.
Step 2: UDP-glucuronate <=> UDP-D-galacturonate (R01385, EC 5.1.3.6). Catalysed by UDP-glucuronate 4-epimerase: PSR63_17170.

Further reactions:
* L-Gulonate <=> L-Gulono-1,4-lactone. L-Gulono-1,4-lactone + H2O <=> L-Gulonate (R02933, EC 3.1.1.17). Catalysed by gluconolactonase: PSR63_17010, PSR63_20240.
* L-Xylulose 5-phosphate => L-Ribulose 5-phosphate. L-Ribulose 5-phosphate <=> L-Xylulose 5-phosphate (R03244, EC 5.1.3.22). Catalysed by L-ribulose-5-phosphate 3-epimerase: PSR63_03090.
* L-Ribulose 5-phosphate <=> D-Xylulose 5-phosphate (R05850, EC 5.1.3.4). Catalysed by L-ribulose-5-phosphate 4-epimerase: PSR63_07755.
* D-Glucuronolactone <=> D-Glucarate. D-Glucuronolactone + NAD+ + 2 H2O <=> D-Glucarate + NADH + H+ (R02957, EC 1.2.1.3). Catalysed by aldehyde dehydrogenase (NAD+): PSR63_21435, PSR63_24100.
* 2,5-Dioxopentanoate <=> 2-Oxoglutarate. 2,5-Dioxopentanoate + NADP+ + H2O <=> 2-Oxoglutarate + NADPH + H+ (R00264, EC 1.2.1.26, 1.2.1.3). Catalysed by aldehyde dehydrogenase (NAD+): PSR63_21435, PSR63_24100; 2,5-dioxopentanoate dehydrogenase: PSR63_14970.
* 2-Dehydro-3-deoxy-D-xylonate <=> 2,5-Dioxopentanoate. 2-Dehydro-3-deoxy-D-xylonate <=> 2,5-Dioxopentanoate + H2O (R09186, EC 4.2.1.141). Catalysed by 2-dehydro-3-deoxy-D-arabinonate dehydratase: PSR63_14965.

Modules complete in this genome:
* UDP-GlcA/GalA biosynthesis, UDP-Glc => UDP-GlcA => UDP-GalA (M00999)
